Organism: Setaria viridis
Source: MapMan bin assignment (PLAZA 5.0)

Genes assigned to this bin (1):
- LOC117837309 (ubiquitin-conjugating enzyme E2 32)

MapMan bin: Protein homeostasis > ubiquitin-proteasome system > N-degron pathways > Ac/N-degron pathway > Doa10 E3 ubiquitin ligase complex > E2 ubiquitin-conjugating component Ubc32
Identifier: 19.2.1.1.1.2
Parent bin: Protein homeostasis > ubiquitin-proteasome system > N-degron pathways > Ac/N-degron pathway > Doa10 E3 ubiquitin ligase complex
